Organism: Triticum aestivum
Source: MapMan bin assignment (PLAZA 5.0) (part 2 of 2)

MRNA quality control, continued:
LOC123131161 LOC123131164 LOC123134780 LOC123137553 LOC123139977 LOC123140120 LOC123141984 LOC123141986 LOC123144893 LOC123146250 LOC123146354 LOC123147642 LOC123150117 LOC123160491 LOC123165128 LOC123167633 LOC123172463 LOC123172566 LOC123174147 LOC123179857 LOC123180367 LOC123181822 LOC123185516 LOC123187881 LOC123188157
LOC123188489 LOC123189288 LOC123189860 LOC123190012 LOC123190335 LOC123190678 LOC123191014 LOC123191047 LOC780666 TraesCS1A03G0863900 TraesCS2A03G0677700 TraesCS3B03G0825500

Translation initiation (189):
LOC100037545 LOC100049030 LOC100049031 LOC100127090 LOC100682465 LOC100682486 LOC101290669 LOC101669840 LOC101669841 LOC123040613 LOC123042192 LOC123043265 LOC123043549 LOC123043971 LOC123044568 LOC123045272 LOC123045763 LOC123045923 LOC123046190 LOC123047101 LOC123048695 LOC123051130 LOC123051411 LOC123052431 LOC123052520
LOC123053107 LOC123053743 LOC123053837 LOC123054068 LOC123059857 LOC123060790 LOC123061213 LOC123062256 LOC123063082 LOC123063506 LOC123063640 LOC123064827 LOC123065772 LOC123068249 LOC123068603 LOC123069353 LOC123070760 LOC123071054 LOC123072608 LOC123072796 LOC123073984 LOC123074849 LOC123076810 LOC123077868 LOC123079424
LOC123080796 LOC123082222 LOC123082301 LOC123084697 LOC123085358 LOC123085469 LOC123085605 LOC123085783 LOC123086073 LOC123086809 LOC123087065 LOC123090898 LOC123091166 LOC123092124 LOC123092157 LOC123092423 LOC123092683 LOC123093408 LOC123094422 LOC123094950 LOC123095927 LOC123096031 LOC123096166 LOC123097006 LOC123097408
LOC123097554 LOC123097746 LOC123097877 LOC123098683 LOC123102407 LOC123102447 LOC123102780 LOC123103816 LOC123104144 LOC123104908 LOC123105166 LOC123105427 LOC123106490 LOC123110347 LOC123110582 LOC123110623 LOC123110971 LOC123111491 LOC123112367 LOC123113197 LOC123113455 LOC123113697 LOC123117906 LOC123119603 LOC123119646
LOC123119988 LOC123120226 LOC123120701 LOC123120731 LOC123121591 LOC123121895 LOC123122720 LOC123122973 LOC123123225 LOC123127646 LOC123128263 LOC123128697 LOC123128928 LOC123129124 LOC123130354 LOC123131878 LOC123132023 LOC123132255 LOC123133799 LOC123135849 LOC123136012 LOC123136268 LOC123137412 LOC123137992 LOC123138106
LOC123138361 LOC123138889 LOC123139590 LOC123140028 LOC123140138 LOC123143503 LOC123143745 LOC123143772 LOC123143806 LOC123144759 LOC123145372 LOC123145827 LOC123146083 LOC123146327 LOC123147729 LOC123148644 LOC123149224 LOC123149685 LOC123154187 LOC123154688 LOC123155979 LOC123157268 LOC123157289 LOC123160549 LOC123161130
LOC123163926 LOC123164680 LOC123166543 LOC123168751 LOC123169509 LOC123172799 LOC123180878 LOC123182061 LOC123182496 LOC123182633 LOC123183156 LOC123183378 LOC123183383 LOC123184716 LOC123186182 LOC123187085 LOC123188312 LOC123188402 LOC123189015 LOC123189538 LOC123189619 LOC123189667 LOC123189697 LOC123189957 LOC123190764
LOC543222 LOC543264 LOC543269 LOC543417 LOC543468 LOC543485 TraesCS1A03G0662700 TraesCS1D03G0620100 TraesCS2B03G0589500 TraesCS3A03G0167400 TraesCS3D03G0150400 TraesCS5A03G0964200 TraesCS7A03G0821000 TraesCS7B03G1027900

Translation elongation (94):
- LOC100415871 (deoxyhypusine synthase)
- LOC123043507 (elongation factor 1-alpha)
- LOC123043509 (elongation factor 1-alpha)
- LOC123044224 (elongation factor 1-delta 1)
- LOC123044338 (eukaryotic translation initiation factor 5A-2)
- LOC123045099 (eukaryotic translation initiation factor 5A-1)
- LOC123045985 (diphthine methyltransferase homolog)
- LOC123051372 (elongation factor 1-alpha)
- LOC123051373 (elongation factor 1-alpha)
- LOC123052104 (elongation factor 1-delta 1)
- LOC123052202 (eukaryotic translation initiation factor 5A-2)
- LOC123053503 (elongation factor 1-alpha-like)
- LOC123053858 (diphthine methyltransferase homolog)
- LOC123059922 (deoxyhypusine synthase)
- LOC123061589 (elongation factor 2)
- LOC123068379 (deoxyhypusine synthase)
- LOC123070221 (elongation factor 2)
- LOC123076923 (deoxyhypusine synthase)
- LOC123078663 (elongation factor 2)
- LOC123085550 (elongation factor 1-alpha-like)
- LOC123085551 (elongation factor 1-alpha-like)
- LOC123087808 (elongation factor 2)
- LOC123087809 (elongation factor 2)
- LOC123087810 (elongation factor 2-like)
- LOC123091172 (2-(3-amino-3-carboxypropyl)histidine synthase subunit 2)
- LOC123092491 (elongation factor 1-alpha)
- LOC123097803 (elongation factor 1-alpha-like)
- LOC123097805 (elongation factor 1-alpha)
- LOC123102730 (eukaryotic translation initiation factor 5A-4)
- LOC123103313 (probable diphthine methyl ester synthase)
- LOC123103985 (DPH4 homolog)
- LOC123104897 (uncharacterized LOC123104897)
- LOC123104957 (deoxyhypusine synthase-like)
- LOC123104959 (deoxyhypusine synthase)
- LOC123105247 (elongation factor 1-alpha-like)
- LOC123105249 (elongation factor 1-alpha-like)
- LOC123105330 (uncharacterized LOC123105330)
- LOC123111503 (probable diphthine methyl ester synthase)
- LOC123112226 (DPH4 homolog)
- LOC123113188 (uncharacterized LOC123113188)
- LOC123113510 (elongation factor 1-alpha-like)
- LOC123114120 (elongation factor 2)
- LOC123114121 (elongation factor 2)
- LOC123114122 (elongation factor 2)
- LOC123115868 (eukaryotic translation initiation factor 5A-4)
- LOC123116944 (deoxyhypusine synthase)
- LOC123119905 (eukaryotic translation initiation factor 5A-4)
- LOC123120725 (probable diphthine methyl ester synthase)
- LOC123121744 (DPH4 homolog)
- LOC123122711 (uncharacterized LOC123122711)
- LOC123122768 (deoxyhypusine synthase)
- LOC123122769 (deoxyhypusine synthase-like)
- LOC123123039 (elongation factor 1-alpha-like)
- LOC123123041 (elongation factor 1-alpha)
- LOC123123606 (elongation factor 2)
- LOC123128904 (diphthine--ammonia ligase)
- LOC123128959 (2-(3-amino-3-carboxypropyl)histidine synthase subunit 1)
- LOC123129046 (deoxyhypusine hydroxylase-B)
- LOC123129577 (elongation factor 1-gamma 2)
- LOC123134025 (elongation factor 1-beta)
- LOC123134925 (eukaryotic translation initiation factor 5A-1-like)
- LOC123139176 (elongation factor 1-gamma 2-like)
- LOC123139472 (diphthine--ammonia ligase)
- LOC123139707 (2-(3-amino-3-carboxypropyl)histidine synthase subunit 1)
- LOC123139911 (deoxyhypusine hydroxylase-B)
- LOC123141382 (elongation factor 1-beta)
- LOC123146043 (deoxyhypusine hydroxylase-B)
- LOC123146059 (diphthine--ammonia ligase)
- LOC123146122 (2-(3-amino-3-carboxypropyl)histidine synthase subunit 1)
- LOC123146218 (deoxyhypusine hydroxylase-B)
- LOC123148040 (elongation factor 1-gamma 2)
- LOC123149064 (elongation factor 2)
- LOC123156072 (elongation factor 2)
- LOC123160303 (elongation factor 1-gamma 2)
- LOC123165591 (elongation factor 2)
- LOC123166928 (elongation factor 1-gamma 2)
- LOC123186418 (elongation factor 2)
- LOC123187317 (elongation factor 1-alpha)
- LOC123187318 (elongation factor 1-alpha)
- LOC123187616 (elongation factor 1-beta-like)
- LOC123187963 (elongation factor 1-delta 1)
- LOC123188065 (eukaryotic translation initiation factor 5A-2)
- LOC123188864 (eukaryotic translation initiation factor 5A-1)
- LOC123189732 (diphthine methyltransferase)
- LOC543180 (elongation factor 1-beta-like)
- LOC543386 (elongation factor 1-alpha-like)
- LOC778417 (eukaryotic translation initiation factor 5A-1)
- TraesCS1D03G0044700
- TraesCS2D03G0268900
- TraesCS5A03G0905600
- TraesCS5B03G1031900
- TraesCS5B03G1054900
- TraesCS5D03G1112700
- TraesCS6A03G0422700

Translation termination (9):
- LOC123052364 (ABC transporter E family member 2)
- LOC123055269 (ABC transporter E family member 2)
- LOC123047471 (ABC transporter E family member 2)
- LOC543065 (ABC transporter E family member 2)
- LOC123092066 (ABC transporter E family member 2)
- LOC123128424 (ABC transporter E family member 2)
- LOC123097355 (ABC transporter E family member 2)
- LOC123181673 (ABC transporter E family member 2)
- LOC123160270 (ABC transporter E family member 2-like)

Organelle machinery (616):
LOC101669844 LOC123041244 LOC123042651 LOC123042981 LOC123043415 LOC123043667 LOC123043880 LOC123044137 LOC123044159 LOC123044186 LOC123044271 LOC123044486 LOC123044601 LOC123044615 LOC123044753 LOC123044989 LOC123045138 LOC123045218 LOC123045288 LOC123045429 LOC123045431 LOC123045635 LOC123045673 LOC123045729 LOC123045857
LOC123045978 LOC123046150 LOC123047222 LOC123047534 LOC123049305 LOC123051291 LOC123051751 LOC123052016 LOC123052151 LOC123052350 LOC123052476 LOC123052489 LOC123053126 LOC123053479 LOC123053487 LOC123053547 LOC123053730 LOC123054037 LOC123054653 LOC123054677 LOC123055114 LOC123055341 LOC123055366 LOC123055407 LOC123055557
LOC123055942 LOC123057053 LOC123057658 LOC123058533 LOC123058596 LOC123060681 LOC123060704 LOC123060981 LOC123061133 LOC123061301 LOC123061555 LOC123061560 LOC123061842 LOC123061885 LOC123061887 LOC123061917 LOC123062288 LOC123062334 LOC123062532 LOC123062597 LOC123062823 LOC123063146 LOC123063712 LOC123063713 LOC123063891
LOC123064628 LOC123064972 LOC123065402 LOC123065536 LOC123065627 LOC123065820 LOC123067119 LOC123067621 LOC123068200 LOC123068351 LOC123068648 LOC123068710 LOC123068809 LOC123069270 LOC123069409 LOC123069413 LOC123069537 LOC123069567 LOC123069707 LOC123070188 LOC123070194 LOC123070280 LOC123070534 LOC123070581 LOC123070582
LOC123070606 LOC123070858 LOC123071049 LOC123071100 LOC123071357 LOC123072054 LOC123072342 LOC123072544 LOC123072862 LOC123072863 LOC123073779 LOC123074495 LOC123074718 LOC123074781 LOC123076986 LOC123077789 LOC123077999 LOC123078023 LOC123078055 LOC123078195 LOC123078235 LOC123078631 LOC123078636 LOC123078726 LOC123078944
LOC123078983 LOC123078986 LOC123079012 LOC123079421 LOC123079472 LOC123080339 LOC123080751 LOC123081020 LOC123081021 LOC123083440 LOC123084952 LOC123085150 LOC123085380 LOC123085659 LOC123085699 LOC123085916 LOC123086193 LOC123086375 LOC123086461 LOC123086649 LOC123087032 LOC123087150 LOC123087204 LOC123087496 LOC123087584
LOC123087671 LOC123087841 LOC123087881 LOC123088245 LOC123088411 LOC123088438 LOC123088564 LOC123090382 LOC123090756 LOC123090813 LOC123090928 LOC123091011 LOC123091533 LOC123091670 LOC123092021 LOC123092133 LOC123092307 LOC123092368 LOC123092508 LOC123092653 LOC123092659 LOC123092943 LOC123093126 LOC123093756 LOC123093770
LOC123094577 LOC123095823 LOC123096021 LOC123096300 LOC123096494 LOC123096597 LOC123096777 LOC123096887 LOC123097143 LOC123097432 LOC123097643 LOC123097685 LOC123097821 LOC123097964 LOC123098216 LOC123098396 LOC123098414 LOC123098990 LOC123099005 LOC123099179 LOC123099472 LOC123099727 LOC123099802 LOC123099885 LOC123100134
LOC123100461 LOC123101972 LOC123102118 LOC123102192 LOC123102343 LOC123102619 LOC123103412 LOC123103884 LOC123103973 LOC123104242 LOC123104269 LOC123104286 LOC123105156 LOC123105524 LOC123105599 LOC123105607 LOC123105917 LOC123105926 LOC123105946 LOC123106718 LOC123106740 LOC123108100 LOC123108325 LOC123110126 LOC123110257
LOC123110359 LOC123110377 LOC123110803 LOC123110836 LOC123111608 LOC123112219 LOC123112498 LOC123113446 LOC123113806 LOC123113833 LOC123113909 LOC123113926 LOC123114075 LOC123114269 LOC123114345 LOC123114441 LOC123116002 LOC123116563 LOC123117800 LOC123118990 LOC123119137 LOC123119301 LOC123119381 LOC123119801 LOC123120284
LOC123120979 LOC123122005 LOC123122964 LOC123122989 LOC123123283 LOC123123308 LOC123123341 LOC123123416 LOC123123430 LOC123123574 LOC123123753 LOC123123841 LOC123123940 LOC123124905 LOC123127216 LOC123127406 LOC123127593 LOC123127777 LOC123127883 LOC123128349 LOC123128471 LOC123128749 LOC123128832 LOC123129001 LOC123129097
LOC123130380 LOC123130973 LOC123131545 LOC123131594 LOC123131924 LOC123132146 LOC123132613 LOC123133236 LOC123134434 LOC123135350 LOC123135927 LOC123136179 LOC123136688 LOC123136814 LOC123137054 LOC123137271 LOC123137329 LOC123137465 LOC123137753 LOC123138198 LOC123138258 LOC123138354 LOC123138405 LOC123139069 LOC123139280
LOC123139809 LOC123139877 LOC123139991 LOC123141322 LOC123142893 LOC123143690 LOC123144177 LOC123144299 LOC123144416 LOC123144695 LOC123144823 LOC123144975 LOC123145079 LOC123145181 LOC123145456 LOC123145595 LOC123145886 LOC123145980 LOC123146146 LOC123146177 LOC123146264 LOC123146397 LOC123146908 LOC123147787 LOC123147933
LOC123147948 LOC123148118 LOC123148301 LOC123148396 LOC123148951 LOC123149343 LOC123150284 LOC123150610 LOC123150764 LOC123152236 LOC123152248 LOC123152532 LOC123152575 LOC123153812 LOC123156051 LOC123156903 LOC123156910 LOC123157284 LOC123159193 LOC123161024 LOC123161610 LOC123162042 LOC123162638 LOC123162852 LOC123162909
LOC123163741 LOC123164118 LOC123164496 LOC123164605 LOC123164951 LOC123165148 LOC123165779 LOC123165813 LOC123165845 LOC123167353 LOC123167728 LOC123168165 LOC123168400 LOC123168800 LOC123168886 LOC123170498 LOC123174551 LOC123174778 LOC123175016 LOC123176284 LOC123176461 LOC123179746 LOC123179898 LOC123180297 LOC123180343
LOC123180983 LOC123181222 LOC123181827 LOC123181866 LOC123181906 LOC123181911 LOC123182031 LOC123182121 LOC123182271 LOC123182604 LOC123182621 LOC123182716 LOC123182988 LOC123183029 LOC123183182 LOC123183307 LOC123183831 LOC123184502 LOC123185936 LOC123186054 LOC123187665 LOC123187883 LOC123188009 LOC123188195 LOC123188361
LOC123188656 LOC123188968 LOC123189033 LOC123189440 LOC123189609 LOC123189925 LOC123190404 LOC123190434 LOC123190961 LOC123191153 LOC123191228 LOC543077 LOC780602 LOC780603 rp13 rpl14 rpl23 rpl32 rpl33 rps11 rps14 rps15 rps4 rps8 TraesCS1A03G0327400
TraesCS1A03G0553700 TraesCS1A03G0850800 TraesCS1A03G1053100 TraesCS1A03G1053200 TraesCS1B03G0736200 TraesCS1B03G0980500 TraesCS1B03G1069800 TraesCS1B03G1087100 TraesCS1B03G1091600 TraesCS1B03G1093200 TraesCS1D03G0366900 TraesCS1D03G0436200 TraesCS1D03G0437000 TraesCS1D03G0440100 TraesCS1D03G0460700 TraesCS1D03G0471700 TraesCS1D03G0472100 TraesCS1D03G0472900 TraesCS1D03G0519200 TraesCS1D03G0820000 TraesCS1D03G1000300 TraesCS2A03G0180500 TraesCS2A03G0449000 TraesCS2A03G0460000 TraesCS2A03G0562200
TraesCS2A03G0620300 TraesCS2B03G0822700 TraesCS2B03G0862400 TraesCS2B03G1082600 TraesCS2B03G1427800 TraesCS2D03G0089900 TraesCS2D03G0542700 TraesCS2D03G0544400 TraesCS2D03G0544500 TraesCS2D03G0544600 TraesCS2D03G0544900 TraesCS2D03G0545400 TraesCS2D03G0626800 TraesCS2D03G0962900 TraesCS2D03G1104800 TraesCS2D03G1105300 TraesCS2D03G1240500 TraesCS2D03G1343500 TraesCS3A03G0396300 TraesCS3A03G0478500 TraesCS3A03G1003200 TraesCS3A03G1003600 TraesCS3A03G1003700 TraesCS3A03G1003800 TraesCS3A03G1004000
TraesCS3A03G1055200 TraesCS3A03G1064800 TraesCS3A03G1152600 TraesCS3B03G0023800 TraesCS3B03G0447700 TraesCS3B03G0449400 TraesCS3B03G0450100 TraesCS3B03G0453600 TraesCS3B03G0455200 TraesCS3B03G0481900 TraesCS3B03G0776000 TraesCS3B03G0921000 TraesCS3D03G0109100 TraesCS3D03G0109200 TraesCS3D03G0109400 TraesCS3D03G0385800 TraesCS3D03G0386400 TraesCS3D03G0435300 TraesCS3D03G0844800 TraesCS3D03G1100000 TraesCS3D03G1100300 TraesCS4A03G0044600 TraesCS4A03G0227200 TraesCS4A03G0391200 TraesCS4A03G0394900
TraesCS4A03G0395900 TraesCS4A03G0451700 TraesCS4A03G0657200 TraesCS4A03G1150400 TraesCS4B03G0353600 TraesCS4B03G0425500 TraesCS4B03G0428200 TraesCS4B03G0649200 TraesCS4B03G0651200 TraesCS4D03G0073900 TraesCS4D03G0075700 TraesCS4D03G0302500 TraesCS4D03G0348000 TraesCS4D03G0505200 TraesCS5A03G0048700 TraesCS5A03G1029200 TraesCS5A03G1029900 TraesCS5B03G0245400 TraesCS5B03G0439000 TraesCS5B03G0641300 TraesCS5B03G0671200 TraesCS5B03G0792800 TraesCS5B03G1333400 TraesCS5B03G1383700 TraesCS5B03G1385100
TraesCS5D03G0014100 TraesCS5D03G0015100 TraesCS5D03G0017500 TraesCS5D03G0020800 TraesCS5D03G0192200 TraesCS5D03G0263100 TraesCS5D03G0514100 TraesCS5D03G0514400 TraesCS5D03G0736200 TraesCS5D03G0779300 TraesCS5D03G0846400 TraesCS5D03G0846800 TraesCS5D03G0846900 TraesCS5D03G1001600 TraesCS5D03G1001700 TraesCS5D03G1001900 TraesCS5D03G1007100 TraesCS5D03G1008200 TraesCS5D03G1013700 TraesCS5D03G1073500 TraesCS5D03G1191900 TraesCS5D03G1212800 TraesCS6A03G0269300 TraesCS6A03G0491500 TraesCS6A03G0492300
TraesCS6A03G0500200 TraesCS6A03G0500300 TraesCS6A03G0500400 TraesCS6B03G0087900 TraesCS6B03G0329900 TraesCS6B03G0508100 TraesCS6B03G0666000 TraesCS6B03G0959400 TraesCS6B03G1007300 TraesCS6D03G0199800 TraesCS6D03G0311200 TraesCS6D03G0396500 TraesCS6D03G0396700 TraesCS6D03G0396800 TraesCS6D03G0500300 TraesCS6D03G0763400 TraesCS7A03G0063700 TraesCS7A03G0068000 TraesCS7A03G0235400 TraesCS7A03G0535900 TraesCS7A03G0536200 TraesCS7A03G0685300 TraesCS7A03G0694300 TraesCS7A03G0700400 TraesCS7A03G0843700
TraesCS7B03G0128200 TraesCS7B03G0243100 TraesCS7B03G0244100 TraesCS7B03G0306500 TraesCS7B03G0456200 TraesCS7B03G0512700 TraesCS7B03G0515600 TraesCS7B03G0636200 TraesCS7B03G0840900 TraesCS7B03G1087300 TraesCS7B03G1134600 TraesCS7B03G1163700 TraesCS7B03G1164100 TraesCS7B03G1184000 TraesCS7B03G1233500 TraesCS7B03G1234000 TraesCS7B03G1346700 TraesCS7D03G0167900 TraesCS7D03G0279400 TraesCS7D03G0573600 TraesCS7D03G1100700 TraesCS7D03G1204700 TraesCSU03G0131100 TraesCSU03G0136900 TraesCSU03G0137900
TraesCSU03G0169200 TraesCSU03G0231900 TraesCSU03G0344500 TraesCSU03G0369300 TraesCSU03G0416100 TraesCSU03G0418700 TraesCSU03G0420200 TraesCSU03G0421900 TraesCSU03G0437400 TraesCSU03G0451100 TraesCSU03G0499500 TraesCSU03G0508200 TraesCSU03G0524500 TraesCSU03G0528200 TraesCSU03G0534300 TraesCSU03G0544100

MapMan bin: Protein biosynthesis
Identifier: 17
Child terms with annotated genes: Protein biosynthesis > ribosome biogenesis (909); Protein biosynthesis > aminoacyl-tRNA synthetase activities (226); Protein biosynthesis > mRNA quality control (112); Protein biosynthesis > translation initiation (189); Protein biosynthesis > translation elongation (94); Protein biosynthesis > translation termination (9); Protein biosynthesis > organelle machinery (616)
